One subsystem of EMBL GEMs Carnobacterium funditum DSM 5970 pf3, a genome-scale metabolic model of Carnobacterium funditum DSM 5970 pf3: 8 reactions and 6 genes.
The model file names no subsystems; reactions are grouped by the subsystem or pathway that their identifiers have in BiGG, VMH, KEGG or MetaCyc, so a group may be only a fragment of its pathway.

1. Alanyl aminopeptidase (cys-gly), EC 3.4.13.18
   Cys-Gly + H2O => L-Cysteine + Glycine  (cytosol)
   Genes: WP_034550655.1

2. Cysteine synthase  Thiosulfate, EC 2.5.1.47, 2.5.1.49, 4.2.99.8
   O-Acetyl-L-serine + Reduced thioredoxin + Thiosulfate <=> Acetate + L-Cysteine + H+ + Sulfite + Oxidized thioredoxin  (cytosol)
   Genes: WP_034551443.1

3. Cysteine desulfurase
   L-Cysteine => L-Alanine + Sulfur  (cytosol)
   Genes: WP_034550694.1

4. Sulfate adenyltransferase, EC 2.7.7.4
   ATP + GTP + H2O + Sulfate => Adenosine 5'-phosphosulfate + GDP + Phosphate + Diphosphate  (cytosol)
   Genes: WP_034551702.1

5. Serine O-acetyltransferase, EC 2.3.1.30
   Acetyl-CoA + L-Serine <=> O-Acetyl-L-serine + Coenzyme A  (cytosol)
   Genes: WP_034553105.1

6. Cysteine synthase, EC 2.5.1.65
   O-Acetyl-L-serine + Hydrogen sulfide => Acetate + L-Cysteine + H+  (cytosol)
   Genes: WP_034551443.1

7. Cysteine synthase, EC 2.5.1.47, 2.5.1.65
   O-Acetyl-L-serine + Hydrogen sulfide => Acetate + L-Cysteine  (cytosol)
   Genes: WP_034551443.1

8. O-acetyl-L-serine sulfhydrylase, EC 2.5.1.47
   O-Acetyl-L-serine + Thiosulfate => Acetate + S-Sulfo-L-cysteine  (cytosol)
   Genes: WP_034551443.1 or WP_034552238.1

Genes: WP_034551443.1, WP_034550655.1, WP_034550694.1, WP_034551702.1, WP_034553105.1, WP_034552238.1

Subsystem: Cysteine Metabolism